MYB40 targets
Arabidopsis thaliana, PlantRegMap

Transcription factor gene: AT5G14340
Family: MYB
Product: myb domain protein 40
Method: promoter motif matches that lie in conserved elements or pass the FunTFBS conservation filter

Targets with a functional binding site (FunTFBS) (39):
AT3G13590, AT1G01890, AT1G22410, ADT6, MAT3, AT3G48450, AT4G39235, EMB1144, AT1G68360, CB5-B, CYP83A1, AT4G22870, AT4G22560, AT5G43570, SOS4, APK, AT3G27110, VRN1, AT1G09500, MTHFR2, SHP1, AT4G39530, ERD9, AT3G48180, TDP1,
AT1G76110, AT4G10940, MAPR3, AT1G11785, CASP5, AT1G12460, MTHFR1, FLA9, FBA8, TPR3, SOX, AT5G53020, AT4G39230, AT1G04200

Targets with a motif in a conserved element (217):
4CL1, 4CL3, 5PTASE11, ABCG32, ABCI20, ACD32.1, ACS, ADK1, ADT4, ADT5, AK-HSDH I, AKN2, ALDH3I1, AT1G04360, AT1G04670, AT1G05310, AT1G06470, AT1G08440, AT1G08710, AT1G16350, AT1G16858, AT1G16860, AT1G17200, AT1G17744, AT1G18735,
AT1G20760, AT1G24600, AT1G26200, AT1G28680, AT1G29540, AT1G29880, AT1G30320, AT1G48860, AT1G52330, AT1G63295, AT1G65481, AT1G66810, AT1G67460, AT1G67470, AT1G72200, AT1G75163, AT1G75166, AT1G76550, AT1G77010, AT1G77660, AT1G80360, AT2G01913, AT2G04400, AT2G07718, AT2G15300,
AT2G17630, AT2G20970, AT2G22880, AT2G23370, AT2G30540, AT2G39110, AT2G40435, AT2G41170, AT2G42990, AT2G43390, AT2G43630, AT2G43760, AT2G43800, AT2G45860, AT2G45870, AT2G46550, AT3G01810, AT3G02530, AT3G02910, AT3G03150, AT3G03160, AT3G03550, AT3G06390, AT3G06962, AT3G08630,
AT3G11210, AT3G11490, AT3G17410, AT3G17998, AT3G20390, AT3G20898, AT3G23145, AT3G26960, AT3G27570, AT3G48880, AT3G50040, AT3G53100, AT3G56830, AT3G58000, AT3G61947, AT3G61950, AT3G62960, AT4G17810, AT4G19645, AT4G28290, AT4G31450, AT4G34960, AT4G38080, AT4G39925, AT4G39930,
AT5G02280, AT5G03510, AT5G06790, AT5G07640, AT5G12300, AT5G16660, AT5G16730, AT5G17010, AT5G19390, AT5G22020, AT5G24760, AT5G26730, AT5G26960, AT5G44360, AT5G46810, AT5G50560, AT5G50660, AT5G51812, AT5G53570, AT5G53710, AT5G60720, AT5G63300, AT5G64816, AT5G65660, AT5G66580,
AT5G66860, ATDAD1, ATKDSA2, ATMG00590, ATN1, BHLH101, BOU, C4H, CAD5, CCoAOMT1, CCR1, CCR2, CHIL, CINV1, CIPK7, CLF, Cpn60beta3, CSLC5, CUE1, cycp3;1, CYP77B1, CYP98A3, DML2, DPA4, ESK1,
ETFQO, FTSZ1-1, GLDP1, GLDP2, GLN1;4, GXM2, HB-3, HCT, HSP23.6-MITO, HSP93-III, HTA11, IRX1, KAT1, KAT5, KCS10, KCS15, LAC1, LAC11, LAC2, LAG13, MC2, MDAR1, MEE32, MIRO3, MYB32,
MYB84, NAC071, NAC096, nad4, NPY4, NTRC, OASB, PAL1, PAL2, PAL4, PAP22, PCME, PDE320, PELPK1, PELPK2, PID, PNC1, PPX1, PRA1.G2, PSAT, PSK2, RAD52-2, REME1, RGL2, RWA4,
SAHH2, SK1, SK2, SOS5, SPX1, SRS2, TRA2, TRM30, TSB2, TT5, UNE18, WOX8, WRKY15, WRKY45, WRKY56, XPL1, YLS5
